A KEGG organism pathway
Organism: Primulina tabacum (Eukaryotes > Plants > Eudicots > African violet family)
Genes are placed on KEGG's reference pathway by orthology. The organism may not use every step.
Only part of this genome's gene assignments is listed here.

## Reaction sequence 1
Step 1: GTP => (8S)-3',8-Cyclo-7,8-dihydroguanosine 5'-triphosphate. GTP + S-Adenosyl-L-methionine + Reduced acceptor <=> (8S)-3',8-Cyclo-7,8-dihydroguanosine 5'-triphosphate + 5'-Deoxyadenosine + L-Methionine + Acceptor (R09394, EC 4.1.99.22). Catalysed by GTP 3',8-cyclase: 142546874.
Step 2: (8S)-3',8-Cyclo-7,8-dihydroguanosine 5'-triphosphate => Precursor Z. (8S)-3',8-Cyclo-7,8-dihydroguanosine 5'-triphosphate + H2O <=> Precursor Z + Diphosphate (R11372, EC 4.6.1.17). Catalysed by cyclic pyranopterin monophosphate synthase: 142554419.
Step 3: Precursor Z => Molybdopterin. Precursor Z + 2 Thiocarboxy-[sulfur-carrier protein] <=> Molybdopterin + 2 Sulfur-carrier protein (R09395, EC 2.8.1.12). Catalysed by molybdopterin synthase catalytic subunit: 142529641.
Step 4: Molybdopterin => Adenylated molybdopterin. ATP + Molybdopterin <=> Diphosphate + Adenylated molybdopterin (R09726, EC 2.7.7.75). Catalysed by gephyrin: 142555190.
Step 5: Adenylated molybdopterin => Molybdoenzyme molybdenum cofactor. Adenylated molybdopterin + Molybdate <=> Molybdoenzyme molybdenum cofactor + AMP + H2O (R09735, EC 2.10.1.1). Catalysed by gephyrin: 142555190.

## Reaction sequence 2 (genes listed for only part of it)
Step 1: GTP => Formamidopyrimidine nucleoside triphosphate. Reaction R00428.
Step 2: Formamidopyrimidine nucleoside triphosphate => 2,5-Diaminopyrimidine nucleoside triphosphate. Reaction R05046.
Step 3: 2,5-Diaminopyrimidine nucleoside triphosphate => 2,5-Diamino-6-(5'-triphosphoryl-3',4'-trihydroxy-2'-oxopentyl)-amino-4-oxopyrimidine. Reaction R05048.
Step 4: 2,5-Diamino-6-(5'-triphosphoryl-3',4'-trihydroxy-2'-oxopentyl)-amino-4-oxopyrimidine => 7,8-Dihydroneopterin 3'-triphosphate. Reaction R04639.
Step 5: 7,8-Dihydroneopterin 3'-triphosphate => Dihydroneopterin phosphate. Reaction R04638.
Step 6: Dihydroneopterin phosphate => 7,8-Dihydroneopterin. Reaction R04621.
Step 7: 7,8-Dihydroneopterin => 6-(Hydroxymethyl)-7,8-dihydropterin. 7,8-Dihydroneopterin <=> Glycolaldehyde + 6-(Hydroxymethyl)-7,8-dihydropterin (R03504, EC 4.1.2.25). Catalysed by 7,8-dihydroneopterin aldolase/epimerase/oxygenase: 142547961.
Step 8: 6-(Hydroxymethyl)-7,8-dihydropterin => 6-Hydroxymethyl-7,8-dihydropterin diphosphate. ATP + 6-(Hydroxymethyl)-7,8-dihydropterin <=> AMP + 6-Hydroxymethyl-7,8-dihydropterin diphosphate (R03503, EC 2.7.6.3). Catalysed by 2-amino-4-hydroxy-6-hydroxymethyldihydropteridine diphosphokinase / dihydropteroate synthase: 142543530.
Step 9: From the product of step 7: 6-(Hydroxymethyl)-7,8-dihydropterin => Dihydropteroate. 6-(Hydroxymethyl)-7,8-dihydropterin + 4-Aminobenzoate <=> Dihydropteroate + H2O (R03066, EC 2.5.1.15). Catalysed by 2-amino-4-hydroxy-6-hydroxymethyldihydropteridine diphosphokinase / dihydropteroate synthase: 142543530.
Step 10: From the product of step 8: 6-Hydroxymethyl-7,8-dihydropterin diphosphate => Dihydropteroate. 6-Hydroxymethyl-7,8-dihydropterin diphosphate + 4-Aminobenzoate <=> Diphosphate + Dihydropteroate (R03067, EC 2.5.1.15). Catalysed by 2-amino-4-hydroxy-6-hydroxymethyldihydropteridine diphosphokinase / dihydropteroate synthase: 142543530.
Step 11: Dihydropteroate => Dihydrofolate. ATP + Dihydropteroate + L-Glutamate <=> ADP + Orthophosphate + Dihydrofolate (R02237, EC 6.3.2.12). Catalysed by dihydrofolate synthase: 142532761.
Step 12: Dihydrofolate <=> Tetrahydrofolate. Tetrahydrofolate + NAD+ <=> Dihydrofolate + NADH + H+ (R00936, EC 1.5.1.3). Catalysed by dihydrofolate reductase / thymidylate synthase: 142520993. Alternatively: Tetrahydrofolate + NADP+ <=> Dihydrofolate + NADPH + H+ (R00939, EC 1.5.1.3). Catalysed by dihydrofolate reductase / thymidylate synthase: 142520993.

## Further reactions
- 7,8-Dihydroneopterin => 7,8-Dihydroxanthopterin. 7,8-Dihydroneopterin + Oxygen <=> 7,8-Dihydroxanthopterin + Formate + Glycolaldehyde (R11037, EC 1.13.11.81). Catalysed by 7,8-dihydroneopterin aldolase/epimerase/oxygenase: 142547961.
- 7,8-Dihydroneopterin <=> 7,8-Dihydromonapterin (R11073, EC 5.1.99.8). Catalysed by 7,8-dihydroneopterin aldolase/epimerase/oxygenase: 142547961.
- Dihydrofolate <=> Folate. Dihydrofolate + NAD+ <=> Folate + NADH + H+ (R02235, EC 1.5.1.3). Catalysed by dihydrofolate reductase / thymidylate synthase: 142520993.
- Folate => Tetrahydrofolate. Tetrahydrofolate + 2 NAD+ <=> Folate + 2 NADH + 2 H+ (R00937, EC 1.5.1.3). Catalysed by dihydrofolate reductase / thymidylate synthase: 142520993.
- Folate => Tetrahydrofolate. Tetrahydrofolate + 2 NADP+ <=> Folate + 2 NADPH + 2 H+ (R00940, EC 1.5.1.3). Catalysed by dihydrofolate reductase / thymidylate synthase: 142520993.
- Dihydrofolate <=> Folate. Dihydrofolate + NADP+ <=> Folate + NADPH + H+ (R02236, EC 1.5.1.3). Catalysed by dihydrofolate reductase / thymidylate synthase: 142520993.
- 4a-Hydroxytetrahydrobiopterin => Dihydrobiopterin. 4a-Hydroxytetrahydrobiopterin <=> Dihydrobiopterin + H2O (R04734, EC 4.2.1.96). Catalysed by 4a-hydroxytetrahydrobiopterin dehydratase: 142519267, 142539219, 142550183.
- Molybdoenzyme molybdenum cofactor => Thio-molybdenum cofactor. Molybdoenzyme molybdenum cofactor + L-Cysteine + Reduced acceptor + H+ <=> Thio-molybdenum cofactor + L-Alanine + H2O + Acceptor (R11583, EC 2.8.1.9). Catalysed by molybdenum cofactor sulfurtransferase: 142532353.

Name of this pathway: Folate biosynthesis - Primulina tabacum
KEGG pathway ptab00790
Class: Metabolism > Metabolism of cofactors and vitamins

## Modules complete in this genome
- Molybdenum cofactor biosynthesis, GTP => molybdenum cofactor (M00880)
